CMP-3-deoxy-D-manno-octulosonate biosynthesis in Pseudidiomarina tainanensis

Class: Nucleotide-sugar biosynthesis. Proteins placed by automatic annotation (unreviewed entries).

Sub-pathway: CMP-3-deoxy-D-manno-octulosonate from 3-deoxy-D-manno-octulosonate and CTP
Step 1 of 1: 3-deoxy-manno-octulosonate cytidylyltransferase (EC 2.7.7.38). Genes: kdsB (SAMN04488070_0246, A0A1I6G753), kdsB (DET45_103154, A0A317QB25)
  3-deoxy-alpha-D-manno-oct-2-ulosonate + CTP = CMP-3-deoxy-beta-D-manno-octulosonate + diphosphate [RHEA:23448]
